Organism: Streptosporangium canum. Proteins placed by automatic annotation (unreviewed entries).

Sub-pathway: D-ribose 5-phosphate from beta-D-ribopyranose
Step 1 of 2: D-ribose pyranase (EC 5.4.99.62). Genes: rbsD (SAMN05216275_10174, A0A1I3FBF4)
  beta-D-ribopyranose = beta-D-ribofuranose [RHEA:25432]
Step 2 of 2: ribokinase (EC 2.7.1.15). Genes: rbsK (SAMN05216275_10175, A0A1I3FBI4), rbsK (SAMN05216275_105324, A0A1I3M0Y3)
  D-ribose + ATP = D-ribose 5-phosphate + ADP + H(+) [RHEA:13697]

Pathway: D-ribose degradation (carbohydrate metabolism) in Streptosporangium canum.
